Organism: Streptomyces regalis. Proteins placed by automatic annotation (unreviewed entries).

Sub-pathway: L-kynurenine from L-tryptophan
Step 1 of 2: tryptophan 2,3-dioxygenase (EC 1.13.11.11). Genes: kynA (ADL12_43220, A0A101J8B4)
  L-tryptophan + O2 = N-formyl-L-kynurenine [RHEA:24536]

Pathway: L-tryptophan degradation via kynurenine pathway (amino-acid degradation) in Streptomyces regalis.
